# LOC106342635 targets

Organism: Brassica oleracea
Source: PlantRegMap
Method: promoter motif matches that lie in conserved elements or pass the FunTFBS conservation filter

Targets with a functional binding site (FunTFBS) (9):
LOC106310178, LOC106318334, LOC106318207, LOC106329763, LOC106318867, LOC106342566, LOC106314905, LOC106331634, LOC106308027

Targets with a motif in a conserved element (173):
LOC106292528, LOC106292604, LOC106292659, LOC106293860, LOC106294468, LOC106294770, LOC106294776, LOC106294922, LOC106295090, LOC106295113, LOC106295163, LOC106295311, LOC106295347, LOC106295529, LOC106295530, LOC106295560, LOC106295935, LOC106296093, LOC106296111, LOC106296377, LOC106296404, LOC106296658, LOC106296697, LOC106296718, LOC106296983,
LOC106297867, LOC106298489, LOC106299839, LOC106299908, LOC106299911, LOC106300447, LOC106300795, LOC106301086, LOC106301297, LOC106301362, LOC106301368, LOC106301636, LOC106301756, LOC106301757, LOC106301832, LOC106303333, LOC106303506, LOC106303512, LOC106304317, LOC106304721, LOC106304779, LOC106305640, LOC106305697, LOC106305865, LOC106306364,
LOC106306394, LOC106306790, LOC106306808, LOC106306939, LOC106307141, LOC106307318, LOC106307335, LOC106307841, LOC106308896, LOC106309214, LOC106309377, LOC106309409, LOC106309659, LOC106309827, LOC106310148, LOC106310320, LOC106310959, LOC106310969, LOC106312610, LOC106312639, LOC106313392, LOC106313429, LOC106313697, LOC106313806, LOC106313826,
LOC106314179, LOC106315315, LOC106315445, LOC106315451, LOC106315614, LOC106315623, LOC106315702, LOC106315767, LOC106316259, LOC106316642, LOC106317253, LOC106317750, LOC106317949, LOC106318789, LOC106319200, LOC106319292, LOC106319484, LOC106319547, LOC106319996, LOC106320214, LOC106320215, LOC106320255, LOC106320819, LOC106322542, LOC106322872,
LOC106322958, LOC106323637, LOC106323640, LOC106324619, LOC106325040, LOC106325999, LOC106327125, LOC106327656, LOC106328079, LOC106328732, LOC106329016, LOC106329414, LOC106329726, LOC106330828, LOC106331515, LOC106332204, LOC106332600, LOC106332837, LOC106332849, LOC106333589, LOC106334270, LOC106334533, LOC106335116, LOC106335543, LOC106335605,
LOC106335796, LOC106335808, LOC106335809, LOC106335858, LOC106335896, LOC106335946, LOC106335988, LOC106336048, LOC106336157, LOC106336457, LOC106336846, LOC106336856, LOC106336963, LOC106337010, LOC106337368, LOC106337377, LOC106337695, LOC106338806, LOC106339435, LOC106339471, LOC106339960, LOC106339986, LOC106339996, LOC106340023, LOC106340428,
LOC106340650, LOC106340720, LOC106340857, LOC106341865, LOC106342358, LOC106342365, LOC106342375, LOC106342501, LOC106342596, LOC106342811, LOC106342958, LOC106343283, LOC106343566, LOC106343799, LOC106343903, LOC106343999, LOC106344982, LOC106345060, nad2, nad6, orf135, TRNAD-GUC, TRNAY-GUA

Product: succinate dehydrogenase subunit 4, mitochondrial-like
